Organism: Arabidopsis thaliana
Source: MapMan bin assignment (Mercator4 X4, Ensembl Plants 39)

CAP-C/SMC4 component (1):
- SMC3 (structural maintenance of chromosome 3)

CAP-E2/SMC2 component (2):
- ATSMC2 (Structural maintenance of chromosomes (SMC) family protein)
- SMC2 (structural maintenance of chromosomes 2)

MapMan bin: Cell cycle > mitosis and meiosis > chromatin condensation > condensin I/II complex
Identifier: 13.3.1.1
Parent bin: Cell cycle > mitosis and meiosis > chromatin condensation
Child terms with annotated genes: Cell cycle > mitosis and meiosis > chromatin condensation > condensin I/II complex > CAP-C/SMC4 component (1); Cell cycle > mitosis and meiosis > chromatin condensation > condensin I/II complex > CAP-E2/SMC2 component (2)
